Pathway: Virion - Adenovirus - Salmo trutta (river trout)
KEGG pathway stru03267
Organism: Salmo trutta (river trout) (Eukaryotes > Animals > Fishes > other Teleostei)
Genes are placed on KEGG's reference pathway by orthology. The organism may not use every step.
Class: Genetic Information Processing > Information processing in viruses

Genes:
* 115163702: uncharacterized protein LOC115163702 [K05412]
* 115154338: coxsackievirus and adenovirus receptor homolog [K06788]
* vsig8a (115159491): coxsackievirus and adenovirus receptor homolog isoform X1 [K06788]
* vsig8b (115164561): coxsackievirus and adenovirus receptor homolog [K06788]
